Alpha-ribazole biosynthesis in Paenibacillus piri

Class: Nucleoside biosynthesis. Proteins placed by automatic annotation (unreviewed entries).

Sub-pathway: alpha-ribazole from 5,6-dimethylbenzimidazole
Step 1 of 2: nicotinate-nucleotide--dimethylbenzimidazole phosphoribosyltransferase (EC 2.4.2.21). Genes: cobT (E1757_02020, A0A4V2ZUC2)
  5,6-dimethylbenzimidazole + nicotinate beta-D-ribonucleotide = alpha-ribazole 5'-phosphate + nicotinate + H(+) [RHEA:11196]
